Organism: Dokdonia donghaensis DSW-1. Proteins placed by automatic annotation (unreviewed entries).

Sub-pathway: L-valine from pyruvate
Step 1 of 4: acetolactate synthase (EC 2.2.1.6). Genes: NV36_04395 (A0A0A2GS79), NV36_04400 (A0A0A2H0F8)
  2 pyruvate + H(+) = (2S)-2-acetolactate + CO2 [RHEA:25249]
Step 2 of 4: ketol-acid reductoisomerase (NADP(+)) (EC 1.1.1.86); ketol-acid reductoisomerase [NAD(P)(+)] (EC 1.1.1.383). Genes: ilvC (NV36_04390, A0A0A2GUD7)
  (2R)-2,3-dihydroxy-3-methylbutanoate + NADP(+) = (2S)-2-acetolactate + NADPH + H(+) [RHEA:22068]
  (2R,3R)-2,3-dihydroxy-3-methylpentanoate + NADP(+) = (S)-2-ethyl-2-hydroxy-3-oxobutanoate + NADPH + H(+) [RHEA:13493]
Step 3 of 4: dihydroxy-acid dehydratase (EC 4.2.1.9). Genes: ilvD (NV36_04405, A0A0A2GV05)
  (2R,3R)-2,3-dihydroxy-3-methylpentanoate = (S)-3-methyl-2-oxopentanoate + H2O [RHEA:27694]
  (2R)-2,3-dihydroxy-3-methylbutanoate = 3-methyl-2-oxobutanoate + H2O [RHEA:24809]
Step 4 of 4: branched-chain-amino-acid transaminase (EC 2.6.1.42). Genes: NV36_11230 (A0A0A2GXW9)
  L-isoleucine + 2-oxoglutarate = (S)-3-methyl-2-oxopentanoate + L-glutamate [RHEA:24801]
  L-leucine + 2-oxoglutarate = 4-methyl-2-oxopentanoate + L-glutamate [RHEA:18321]
  L-valine + 2-oxoglutarate = 3-methyl-2-oxobutanoate + L-glutamate [RHEA:24813]
Step 4 of 4: branched-chain-amino-acid transaminase (EC 2.6.1.42). Genes: NV36_06640 (A0A0A2GTE6)
  L-isoleucine + 2-oxoglutarate = (S)-3-methyl-2-oxopentanoate + L-glutamate [RHEA:24801]
  L-valine + 2-oxoglutarate = 3-methyl-2-oxobutanoate + L-glutamate [RHEA:24813]
  L-leucine + 2-oxoglutarate = 4-methyl-2-oxopentanoate + L-glutamate [RHEA:18321]

Pathway: L-valine biosynthesis (amino-acid biosynthesis) in Dokdonia donghaensis DSW-1.
